MapMan bin: Vesicle trafficking > multi-pathway trafficking regulation
Species: Zea mays
Database: MapMan bin assignment (MapMan store resource 537)
Identifier: 22.5
Parent bin: Vesicle trafficking
Child terms with annotated genes: Vesicle trafficking > multi-pathway trafficking regulation > clathrin coated vesicle (CCV) machinery (86); Vesicle trafficking > multi-pathway trafficking regulation > vesicle tethering (166); Vesicle trafficking > multi-pathway trafficking regulation > target membrane fusion (87)

Vesicle trafficking > multi-pathway trafficking regulation > clathrin coated vesicle (CCV) machinery (86):
AP-17, LOC100191763, LOC100193027, LOC100193029, LOC100193319, LOC100193501, LOC100194194, LOC100216721, LOC100217151, LOC100272707, LOC100273129, LOC100274171, LOC100276465, LOC100277113, LOC100277859, LOC100278637, LOC100279312, LOC100279582, LOC100279859, LOC100279927, LOC100280063, LOC100280691, LOC100281080, LOC100281970, LOC100284669,
LOC100284872, LOC100284974, LOC100285218, LOC100285322, LOC100285461, LOC100286124, LOC100304298, LOC100381886, LOC100382088, LOC100383432, LOC100383591, LOC100383614, LOC100383870, LOC100384052, LOC100384187, LOC100384414, LOC100501232, LOC100501876, LOC100501945, LOC101027221, LOC103627697, LOC103627911, LOC103629877, LOC103630775, LOC103632305,
LOC103634981, LOC103636362, LOC103637390, LOC103637796, LOC103638005, LOC103639126, LOC103639543, LOC103640647, LOC103640942, LOC103640949, LOC103643299, LOC103647679, LOC103649541, LOC103650168, LOC103650566, LOC103650611, LOC103651285, LOC103651457, LOC103652589, LOC103652644, LOC103654150, LOC103654165, LOC103654268, LOC103654563, LOC113475843,
Zm00001d002305, Zm00001d002925, Zm00001d004785, Zm00001d007875, Zm00001d013128, Zm00001d017318, Zm00001d028489, Zm00001d032845, Zm00001d050607, Zm00001d050972, Zm00001d051815

Vesicle trafficking > multi-pathway trafficking regulation > vesicle tethering (166):
LOC103640962, LOC100194254, LOC100278125, LOC103632335, LOC100273959, LOC100216563, LOC100279063, LOC100284328, LOC100193289, LOC103629709, LOC100382765, LOC103646811, LOC103650005, LOC103651042, LOC100381936, LOC100192923, LOC100280223, LOC100273143, LOC100282248, LOC100278586, LOC103644142, LOC113561369, LOC100272622, LOC100281304, LOC100191848,
LOC100217192, LOC100192789, LOC103649936, Zm00001d020119, LOC100304345, LOC100274877, LOC103629287, LOC100191530, LOC103630662, LOC100286052, LOC100193085, Zm00001d032444, LOC100216675, LOC100272513, LOC103643309, LOC100280819, LOC103636659, LOC100193335, LOC100501641, LOC103649231, LOC541772, LOC100191915, LOC103630368, LOC100217200, LOC103642476,
LOC542765, LOC100193973, LOC100285194, LOC103636867, LOC100191594, Zm00001d011988, LOC103638692, LOC100283230, Zm00001d018585, LOC103642454, Zm00001d029994, Zm00001d004146, LOC103627254, LOC100192989, LOC100192800, LOC100272252, LOC103636694, LOC103626094, LOC100282099, LOC100273017, Zm00001d008984, LOC100285137, LOC103640344, LOC103633061, LOC100283772,
LOC100193154, LOC100284987, LOC100383433, LOC100283901, LOC103651010, LOC100282554, Zm00001d011867, LOC100272859, LOC103625954, Zm00001d021644, LOC103647867, LOC100282900, LOC100283839, LOC100383121, LOC103630722, Zm00001d014148, LOC100272235, Zm00001d018607, LOC100284832, LOC103635328, Zm00001d050353, Zm00001d006249, LOC100284756, LOC100216670, LOC100193786,
LOC100217064, LOC100285355, Zm00001d016318, LOC103638352, Zm00001d045865, LOC103643403, Zm00001d009786, Zm00001d047161, Zm00001d017832, LOC100272710, LOC100501884, LOC103639286, Zm00001d017456, LOC100285596, LOC103636149, LOC100277201, LOC103635765, LOC109944425, LOC100274535, Zm00001d025782, LOC100272345, Zm00001d047160, LOC103634483, LOC100502399, LOC100193933,
LOC103630445, Zm00001d044001, Zm00001d034051, LOC100282740, LOC100272273, LOC103640926, LOC100384314, Zm00001d045004, LOC100193344, Zm00001d004675, Zm00001d004953, LOC100282720, LOC100283582, LOC100501867, Zm00001d041693, LOC103646252, LOC100217047, LOC100279771, LOC103652851, LOC103645761, LOC100304435, LOC103629298, Zm00001d038009, Zm00001d007243, LOC100275064,
LOC111590306, Zm00001d038561, LOC100283796, LOC100272423, Zm00001d002554, Zm00001d019020, RAB2B, LOC103642963, LOC100281686, LOC103645599, LOC103639049, LOC100281478, LOC100275187, LOC100193197, LOC100280799, LOC100280470

Vesicle trafficking > multi-pathway trafficking regulation > target membrane fusion (87):
LOC100283631 LOC100280807 Zm00001d035331 LOC103625801 Zm00001d035886 LOC100191695 LOC100217287 LOC100283894 LOC103633604 LOC100285150 LOC100194315 LOC100283881 LOC100284212 LOC100284621 LOC100217094 LOC100193337 LOC100192536 Zm00001d005031 LOC103631763 LOC100193565 Zm00001d030296 LOC100280225 LOC103627381 LOC100283387 Zm00001d053132
LOC100192511 LOC100282813 LOC103639462 LOC103654811 LOC100282420 LOC100285646 LOC100283000 LOC103639584 LOC100285054 LOC103638675 LOC100193599 LOC100286026 Zm00001d021664 LOC100193037 LOC100191223 LOC103647882 LOC100191311 LOC103625904 Zm00001d020848 LOC100284409 Zm00001d013114 Zm00001d025135 LOC100284712 LOC100193419 LOC100283594
Zm00001d045530 LOC100383430 LOC100286167 LOC100383665 Zm00001d039536 LOC100193631 LOC100284137 LOC100272807 LOC100191650 LOC100282605 Zm00001d042517 LOC100282409 LOC100272623 LOC100283494 LOC103646073 LOC100193453 LOC100276126 LOC100193121 LOC111589783 LOC100273772 LOC100384255 LOC100273880 LOC103644161 LOC100283626 Zm00001d044851
LOC100273395 Zm00001d034899 LOC103641024 LOC100216858 LOC100192626 Zm00001d009421 LOC103629800 LOC100284783 LOC100382407 LOC103634040 LOC100382060 LOC100282952
